AGORA2 Paenisporosarcina sp TG 14: Terpenoid backbone biosynthesis
Organism: Paenisporosarcina sp TG 14
14 reactions and 9 genes.
Reactions are grouped by the subsystem they have in other AGORA2 strains.

reaction | equation | compartment | EC | gene rule | PMID
DXPS: 1-deoxy-D-xylulose 5-phosphate synthase | Glyceraldehyde 3-phosphate + H+ + Pyruvate => CO2 + 1-deoxy-D-xylulose 5-phosphate | cytoplasm | 4.1.3.37 | C406_RS0107895 | -
DXPRIr: 1-deoxy-D-xylulose reductoisomerase, reversible | 1-deoxy-D-xylulose 5-phosphate + H+ + NADPH <=> 2-C-methyl-D-erythritol 4-phosphate + NADP+ | cytoplasm | 1.1.1.267 | C406_RS0111920 | -
MEPCT: 2-C-methyl-D-erythritol 4-phosphate cytidylyltransferase | 2-C-methyl-D-erythritol 4-phosphate + CTP + H+ => 4-(cytidine 5-diphospho)-2-C-methyl-D-erythritol + Diphosphate | cytoplasm | 2.7.7.60 | C406_RS0112625 | -
CDPMEK: 4-(cytidine 5-diphospho)-2-C-methyl-D-erythritol kinase | 4-(cytidine 5-diphospho)-2-C-methyl-D-erythritol + ATP => 2-phospho-4-(cytidine 5-diphospho)-2-C-methyl-D-erythritol + ADP + H+ | cytoplasm | 2.7.1.148 | C406_RS0108875 | -
MECDPS: 2-C-methyl-D-erythritol 2,4-cyclodiphosphate synthase | 2-phospho-4-(cytidine 5-diphospho)-2-C-methyl-D-erythritol => 2-C-methyl-D-erythritol 2,4-cyclodiphosphate + CMP | cytoplasm | 4.6.1.12 | C406_RS0112630 | -
MECDPDH2: 2C-methyl-D-erythritol 2,4 cyclodiphosphate dehydratase | 2-C-methyl-D-erythritol 2,4-cyclodiphosphate + NADH => 1-hydroxy-2-methyl-2-(E)-butenyl 4-diphosphate + H2O + NAD+ | cytoplasm | 1.17.7.1 | C406_RS0108155 | -
DMPPS: 1-hydroxy-2-methyl-2-(E)-butenyl 4-diphosphate reductase (dmpp) | 1-hydroxy-2-methyl-2-(E)-butenyl 4-diphosphate + H+ + NADH => Dimethylallyl diphosphate + H2O + NAD+ | cytoplasm | 1.17.1.2 | C406_RS0108200 | -
DMPPS2r: 4-hydroxy-3-methylbut-2-enyl diphosphate reductase (NADP), reversible | 1-hydroxy-2-methyl-2-(E)-butenyl 4-diphosphate + H+ + NADPH <=> Dimethylallyl diphosphate + H2O + NADP+ | cytoplasm | 1.17.1.2 | C406_RS0108200 | -
IPDPS: 1-hydroxy-2-methyl-2-(E)-butenyl 4-diphosphate reductase (ipdp) | 1-hydroxy-2-methyl-2-(E)-butenyl 4-diphosphate + H+ + NADH => H2O + Isopentenyl diphosphate + NAD+ | cytoplasm | 1.17.1.2 | C406_RS0108200 | -
GGTT: geranylgeranyltranstransferase | 2-trans,6-trans,10-trans-geranylgeranyl diphosphate(3-) + Isopentenyl diphosphate => all-trans-Pentaprenyl diphosphate + Diphosphate | cytoplasm | 2.5.1.81 | C406_RS0116885 or C406_RS0116875 | -
PPTT: trans-pentaprenyltranstransferase | Isopentenyl diphosphate + all-trans-Pentaprenyl diphosphate => all-trans-Hexaprenyl diphosphate + Diphosphate | cytoplasm | 2.5.1.90 | C406_RS0116885 or C406_RS0116875 | -
HEXTT: trans-hexaprenyltranstransferase | all-trans-Hexaprenyl diphosphate + Isopentenyl diphosphate => all-trans-Heptaprenyl diphosphate + Diphosphate | cytoplasm | 2.5.1.30 | C406_RS0116875 and C406_RS0116885 | -
HETT: all-trans-Heptaprenyltransferase | all-trans-Heptaprenyl diphosphate + Isopentenyl diphosphate => all-trans-Octaprenyl diphosphate + Diphosphate | cytoplasm | 2.5.1.90 | - | -
IPDPS2: isopentenyl-diphosphateNAD(P)+ oxidoreductase | 1-hydroxy-2-methyl-2-(E)-butenyl 4-diphosphate + H+ + NADPH => H2O + Isopentenyl diphosphate + NADP+ | cytoplasm | 1.17.1.2 | C406_RS0108200 | -

Genes: C406_RS0108875, C406_RS0108200, C406_RS0111920, C406_RS0107895, C406_RS0116885, C406_RS0116875, C406_RS0108155, C406_RS0112630, C406_RS0112625